# TCA Cycle (SMP0646098, PW686443)

Organism: Acinetobacter calcoaceticus PHEA-2
Category: Metabolite Pathway / Metabolic
Propagated by homology from SMP0000802

## Reactions among these elements
1. Oxalacetic acid => Citric acid

## Compounds and other labels in the diagram
2Fe-2S; 3Fe-4S iron-sulfur cluster; 4Fe-4S; Acetyl-CoA; Adenosine diphosphate; Adenosine triphosphate; Aspartate; Carbon dioxide; cis-Aconitic acid; Citric acid; Coenzyme A; D-threo-Isocitric acid; FAD; ferroheme b; Fumaric acid; Hydrogen Ion; Hydroquinone; L-Malic acid; NAD; NADH; NADP; NADPH; Ornithine; Oxalacetic acid; Oxoglutaric acid; Phosphate; Quinone; Succinic acid; Succinyl-CoA; Ubiquinol-1; Ubiquinone-1; Water

## Summary
The citric acid cycle (also named tricarboxylic acid (TCA) cycle or the Krebs cycle), is a collection of 9 enzyme-catalyzed chemical reactions that occur in all living cells undergoing aerobic respiration. The citric acid cycle itself was officially identified in 1937 by Hans Adolf Krebs, who received the Nobel Prize for this discovery in 1953. In eukaryotes, the citric acid cycle occurs in the mitochondria. In prokaryotes, the TCA cycle occurs in the cytoplasm. The TCA cycle starts with acetyl-CoA, which is the “fuel†for the entire cycle. This important molecule comes from the breakdown of glycogen (a stored form of glucose), fats, and many amino acids. At beginning, acetyl-CoA first transfers its 2-carbon acetyl group to the 4-carbon acceptor compound called oxaloacetate to form the 6-carbon compound (citrate) for which the cycle is named. The resulting citrate will have numbers of chemical transformations, whereby it loses one carboxyl group (leading to the 5-carbon compound called alpha-ketoglutarate) and then a second carboxyl group (leading to the 4-carbon compound called succinate). Succinate molecule is further oxidized to fumarate, then malate and finally oxaloacetate. The regeneration of the 4-carbon oxaloacetate, allows the TCA cycle to continue. Oxidation step generates energy that is transferring energy-rich electrons for NAD+ to form NADH in TCA cycle. Each acetyl group will generate 3 NADH in TCA cycle.